Pantothenate and CoA biosynthesis - Acinetobacter indicus
KEGG pathway aid00770
Organism: Acinetobacter indicus (Prokaryotes > Bacteria > other Gammaproteobacteria > Acinetobacter)
The steps and any description are KEGG's general ones. This genome's genes are matched to them by orthology.
Class: Metabolism > Metabolism of cofactors and vitamins

## Coenzyme A biosynthesis, pantothenate => CoA (module M00120, complete in this genome)
1) Pantothenate => D-4'-Phosphopantothenate. ATP + Pantothenate <=> ADP + D-4'-Phosphopantothenate (R03018, EC 2.7.1.33). Catalysed by type III pantothenate kinase: CTZ23_11460.
2) D-4'-Phosphopantothenate => (R)-4'-Phosphopantothenoyl-L-cysteine. CTP + D-4'-Phosphopantothenate + L-Cysteine <=> CMP + Diphosphate + (R)-4'-Phosphopantothenoyl-L-cysteine (R04231, EC 6.3.2.5). Catalysed by phosphopantothenoylcysteine decarboxylase / phosphopantothenate---cysteine ligase: coaBC (CTZ23_12770).
3) (R)-4'-Phosphopantothenoyl-L-cysteine => Pantetheine 4'-phosphate. (R)-4'-Phosphopantothenoyl-L-cysteine <=> Pantetheine 4'-phosphate + CO2 (R03269, EC 4.1.1.36). Catalysed by phosphopantothenoylcysteine decarboxylase / phosphopantothenate---cysteine ligase: coaBC.
4) Pantetheine 4'-phosphate <=> Dephospho-CoA. ATP + Pantetheine 4'-phosphate <=> Diphosphate + Dephospho-CoA (R03035, EC 2.7.7.3). Catalysed by pantetheine-phosphate adenylyltransferase: CTZ23_10965.
5) Dephospho-CoA => CoA. ATP + Dephospho-CoA <=> ADP + CoA (R00130, EC 2.7.1.24). Catalysed by dephospho-CoA kinase: CTZ23_13705.

## Pantothenate biosynthesis, valine/L-aspartate => pantothenate (module M00119, partly present)
1) L-Valine <=> 3-Methyl-2-oxobutanoic acid. L-Valine + 2-Oxoglutarate <=> 3-Methyl-2-oxobutanoic acid + L-Glutamate (R01214, EC 2.6.1.42). Catalysed by branched-chain amino acid aminotransferase: CTZ23_03005.
2) 3-Methyl-2-oxobutanoic acid => 2-Dehydropantoate. 5,10-Methylenetetrahydrofolate + 3-Methyl-2-oxobutanoic acid + H2O <=> Tetrahydrofolate + 2-Dehydropantoate (R01226, EC 2.1.2.11). Catalysed by 3-methyl-2-oxobutanoate hydroxymethyltransferase: panB (CTZ23_12550).
3) 2-Dehydropantoate <=> (R)-Pantoate. Reaction R02472. No gene is listed for this step.
4) New starting compound: L-Aspartate => beta-Alanine. L-Aspartate <=> beta-Alanine + CO2 (R00489, EC 4.1.1.11). Catalysed by aspartate 1-decarboxylase: CTZ23_11055.
5) (R)-Pantoate + beta-Alanine => Pantothenate. ATP + (R)-Pantoate + beta-Alanine <=> AMP + Diphosphate + Pantothenate (R02473, EC 6.3.2.1). Catalysed by pantoate--beta-alanine ligase: CTZ23_12545.

## Further reactions
* Pantetheine 4'-phosphate <=> Dephospho-CoA. Dephospho-CoA + H2O <=> Pantetheine 4'-phosphate + AMP (R03036, EC 3.6.1.9). Catalysed by nucleoside triphosphate diphosphatase: CTZ23_12570.
* CoA + Apo-[acyl-carrier protein] => Acyl-carrier protein + Adenosine 3',5'-bisphosphate. CoA + Apo-[acyl-carrier protein] <=> Adenosine 3',5'-bisphosphate + Acyl-carrier protein (R01625, EC 2.7.8.-). Catalysed by 4'-phosphopantetheinyl transferase: CTZ23_02930.
* Pyruvate => (S)-2-Acetolactate. (S)-2-Acetolactate + CO2 <=> 2 Pyruvate (R00226, EC 2.2.1.6). Catalysed by acetolactate synthase I/II/III large subunit: CTZ23_12670; acetolactate synthase I/III small subunit: ilvN (CTZ23_12665).
* (S)-2-Acetolactate => (R)-2,3-Dihydroxy-3-methylbutanoate. (R)-2,3-Dihydroxy-3-methylbutanoate + NADP+ <=> (S)-2-Acetolactate + NADPH + H+ (R04439, EC 1.1.1.86). Catalysed by ketol-acid reductoisomerase: ilvC (CTZ23_12660).
* (R)-2,3-Dihydroxy-3-methylbutanoate => 3-Methyl-2-oxobutanoic acid. (R)-2,3-Dihydroxy-3-methylbutanoate <=> 3-Methyl-2-oxobutanoic acid + H2O (R04441, EC 4.2.1.9). Catalysed by dihydroxy-acid dehydratase: ilvD (CTZ23_15025), CTZ23_15030.
* Pantetheine => Pantetheine 4'-phosphate. ATP + Pantetheine <=> ADP + Pantetheine 4'-phosphate (R02971, EC 2.7.1.33). Catalysed by type III pantothenate kinase: CTZ23_11460.
* N-((R)-Pantothenoyl)-L-cysteine => (R)-4'-Phosphopantothenoyl-L-cysteine. ATP + N-((R)-Pantothenoyl)-L-cysteine <=> ADP + (R)-4'-Phosphopantothenoyl-L-cysteine (R04391, EC 2.7.1.33). Catalysed by type III pantothenate kinase: CTZ23_11460.

## Modules complete in this genome
* Valine/isoleucine biosynthesis, pyruvate => valine / 2-oxobutanoate => isoleucine (M00019)
* Coenzyme A biosynthesis, pantothenate => CoA (M00120)
